UDP-alpha-D-glucuronate biosynthesis in Sanguibacter keddieii DSM 10542

Class: Nucleotide-sugar biosynthesis. Proteins placed by automatic annotation (unreviewed entries).

Sub-pathway: UDP-alpha-D-glucuronate from UDP-alpha-D-glucose
Step 1 of 1: UDP-glucose 6-dehydrogenase (EC 1.1.1.22). Genes: Sked_28520 (D1BBI3)
  UDP-alpha-D-glucose + 2 NAD(+) + H2O = UDP-alpha-D-glucuronate + 2 NADH + 3 H(+) [RHEA:23596]
